Organism: Pisum sativum
Source: MapMan bin assignment (PLAZA 5.0)

Polypeptide (19):
Psat0s10521g0040, Psat0s1437g0080, Psat0s3235g0040, Psat0s4060g0200, Psat0s777g0080, Psat1g013360, Psat2g051320, Psat2g172760, Psat4g038120, Psat4g187440, Psat5g019920, Psat5g090560, Psat5g271480, Psat5g291960, Psat5g302160, Psat7g201440, Psat7g201800, Psat7g201840, Psat7g256400

Receptor (2):
Psat6g022040, Psat6g202360

Receptor (1):
Psat5g302680

MapMan bin: Phytohormone action > signalling peptides > CRP (cysteine-rich-peptide) category > EPF/EPFL-peptide activity
Identifier: 11.10.2.3
Parent bin: Phytohormone action > signalling peptides > CRP (cysteine-rich-peptide) category
Child terms with annotated genes: Phytohormone action > signalling peptides > CRP (cysteine-rich-peptide) category > EPF/EPFL-peptide activity > EPF/EPFL-precursor polypeptide (19); Phytohormone action > signalling peptides > CRP (cysteine-rich-peptide) category > EPF/EPFL-peptide activity > ERF-peptide receptor (ER) (2); Phytohormone action > signalling peptides > CRP (cysteine-rich-peptide) category > EPF/EPFL-peptide activity > EPF-peptide receptor (TMM) (1)
